Regulon: LOC103862230 targets
Species: Brassica rapa
Database: PlantRegMap
Product: B3 domain-containing protein REM16
Method: promoter motif matches that lie in conserved elements or pass the FunTFBS conservation filter

Targets with a functional binding site (FunTFBS) (39):
LOC103827883, LOC103827885, LOC103830784, LOC103831906, LOC103832795, LOC103833538, LOC103833825, LOC103833962, LOC103838487, LOC103839866, LOC103840286, LOC103840982, LOC103844225, LOC103844357, LOC103846309, LOC103848231, LOC103848245, LOC103852613, LOC103855877, LOC103856296, LOC103856340, LOC103857391, LOC103859153, LOC103859914, LOC103860940,
LOC103863839, LOC103863994, LOC103865044, LOC103865688, LOC103866155, LOC103868287, LOC103868377, LOC103868720, LOC103871193, LOC103872092, LOC103872278, LOC103874549, LOC103875085, LOC103875308

Targets with a motif in a conserved element (209):
LOC103858534, LOC103862298, LOC103860249, LOC103836471, LOC103873570, LOC103847665, LOC103843746, LOC103869679, LOC103854319, TRNAE-UUC, LOC103844822, LOC103829568, LOC103838016, LOC103830972, LOC103841909, LOC103842364, LOC103854091, LOC103838204, LOC103839288, LOC103843431, LOC103856501, LOC103866203, LOC103860884, LOC103844156, LOC103870528,
LOC103858112, LOC103845181, LOC103871658, LOC103866932, LOC103830328, LOC103848597, LOC103857738, LOC103870542, LOC103857463, LOC103864992, LOC103858780, LOC103860564, LOC103871301, LOC103846296, LOC103873113, LOC103827996, LOC103833916, LOC103836470, LOC103828319, LOC103856201, LOC103858114, LOC103865463, LOC103836913, LOC103832687, LOC103845802,
TRNAC-GCA, LOC103871430, LOC103865993, LOC103847248, LOC103848744, LOC103873023, LOC103843958, LOC103854571, LOC103862341, LOC103862959, TRNAR-ACG, LOC103829281, LOC103846453, LOC103847433, LOC103849906, LOC103827923, LOC103869946, LOC103859507, LOC103850373, LOC103851118, LOC103830098, LOC103837116, LOC103859843, LOC103857884, LOC103870525,
LOC103835988, LOC103835041, LOC103829826, LOC103858409, LOC103874408, LOC103844951, LOC103870259, LOC103844776, LOC103840001, LOC103873765, LOC103860727, LOC103872444, LOC103867083, LOC103872876, LOC103874186, LOC103853072, LOC103836224, LOC103843206, LOC103828793, LOC103837162, LOC103863905, LOC103844514, LOC103860027, LOC103845999, LOC103843526,
LOC103873185, LOC103840172, LOC103868208, LOC103838294, LOC103828712, LOC103840917, LOC103834586, LOC103842706, LOC103866244, LOC103871858, LOC103843923, LOC103846087, LOC103872875, LOC103829474, LOC103874655, LOC103828643, LOC103831056, LOC103856983, LOC103846418, LOC103865896, LOC103845736, LOC103837793, LOC103842978, LOC103831003, LOC103874668,
LOC103861800, LOC103829915, LOC103846628, LOC103870456, LOC103858718, LOC103860152, LOC103859754, LOC103861026, LOC103850274, LOC103838366, LOC103854748, LOC103854315, LOC103834799, LOC103837394, LOC103835875, LOC103869656, LOC103846969, LOC103850520, LOC103843328, LOC103853694, LOC103844022, LOC103839556, LOC103832103, LOC103872598, LOC103869883,
LOC103835489, LOC103842767, LOC103852308, LOC103845921, LOC103870876, LOC103859993, LOC103837207, LOC103872789, LOC103856076, LOC103828045, LOC103870540, LOC103847250, LOC103827681, LOC103837393, LOC103869355, LOC103838287, LOC103847537, LOC103855142, LOC103860343, LOC103852681, LOC103832509, LOC103850920, LOC103851650, LOC103855169, LOC103874212,
LOC103856890, LOC103859103, LOC103841225, LOC103249150, LOC103863858, LOC103852953, LOC103850682, LOC103838295, LOC103874436, LOC103849910, LOC103854833, LOC103860510, LOC103845341, LOC103832855, LOC103835990, LOC103863604, LOC103865356, LOC103854863, LOC103830134, LOC103837283, LOC103859793, TRNAF-GAA, LOC103855824, LOC103864199, LOC103858451,
LOC103858708, TRNAP-CGG, LOC103867278, LOC103870260, LOC103846940, LOC103851843, LOC103873888, LOC103854862, LOC103870632
